Guanine degradation in Panthera tigris altaica

Class: Purine metabolism. Proteins placed by automatic annotation (unreviewed entries).

Sub-pathway: xanthine from guanine
Step 1 of 1: guanine deaminase (EC 3.5.4.3). Genes: ENSPTIG00000007961.1 (A0A8C9M4P0)
  guanine + H2O + H(+) = xanthine + NH4(+) [RHEA:14665]
